Pathway: Cysteine and methionine metabolism - Sphingobium xenophagum
KEGG pathway shyd00270
Organism: Sphingobium xenophagum (Prokaryotes > Bacteria > Alphaproteobacteria > Sphingobium)
Genes are placed on KEGG's reference pathway by orthology. The organism may not use every step.
Class: Metabolism > Amino acid metabolism

Cysteine and methionine are sulfur-containing amino acids. Cysteine is synthesized from serine through different pathways in different organism groups. In bacteria and plants, cysteine is converted from serine (via acetylserine) by transfer of hydrogen sulfide. In animals, methionine-derived homocysteine is used as sulfur source and its condensation product with serine (cystathionine) is converted to cysteine. Cysteine is metabolized to pyruvate in multiple routes. Methionine is an essential amino acid, which animals cannot synthesize. In bacteria and plants, methionine is synthesized from aspartate. S-Adenosylmethionine (SAM), synthesized from methionine and ATP, is a methyl group donor in many important transfer reactions including DNA methylation for regulation of gene expression. SAM may also be used to regenerate methionine in the methionine salvage pathway.

Cysteine biosynthesis, serine => cysteine (module M00021, complete in this genome)
1) L-Serine <=> O-Acetyl-L-serine. L-Serine + Acetyl-CoA <=> O-Acetyl-L-serine + CoA (R00586, EC 2.3.1.30). Catalysed by serine O-acetyltransferase: CJD35_00835.
2) O-Acetyl-L-serine + Hydrogen sulfide => L-Cysteine. O-Acetyl-L-serine + Hydrogen sulfide <=> L-Cysteine + Acetate (R00897, EC 2.5.1.47). Catalysed by cysteine synthase: cysK (CJD35_01800), CJD35_10385.

Methionine biosynthesis, aspartate => homoserine => methionine (module M00017, partly present)
1) L-Aspartate => 4-Phospho-L-aspartate. ATP + L-Aspartate <=> ADP + 4-Phospho-L-aspartate (R00480, EC 2.7.2.4). Catalysed by aspartate kinase: CJD35_02190, CJD35_04520.
2) 4-Phospho-L-aspartate => L-Aspartate 4-semialdehyde. L-Aspartate 4-semialdehyde + Orthophosphate + NADP+ <=> 4-Phospho-L-aspartate + NADPH + H+ (R02291, EC 1.2.1.11). Catalysed by aspartate-semialdehyde dehydrogenase: CJD35_13050.
3) L-Aspartate 4-semialdehyde <=> L-Homoserine. L-Homoserine + NAD+ <=> L-Aspartate 4-semialdehyde + NADH + H+ (R01773, EC 1.1.1.3). Catalysed by homoserine dehydrogenase: CJD35_02505. Alternatively: L-Homoserine + NADP+ <=> L-Aspartate 4-semialdehyde + NADPH + H+ (R01775, EC 1.1.1.3). Catalysed by homoserine dehydrogenase: CJD35_02505.
4) L-Homoserine <=> O-Succinyl-L-homoserine. Succinyl-CoA + L-Homoserine <=> CoA + O-Succinyl-L-homoserine (R01777, EC 2.3.1.46). Catalysed by homoserine O-acetyltransferase/O-succinyltransferase: CJD35_04280.
5) O-Succinyl-L-homoserine => L-Cystathionine. Reaction R03260. No gene is listed for this step.
6) From the product of step 3: L-Homoserine => O-Phospho-L-homoserine. Reaction R01771. No gene is listed for this step.
7) O-Phospho-L-homoserine => L-Cystathionine. Reaction R13363. No gene is listed for this step.
8) L-Cystathionine => L-Homocysteine. L-Cystathionine + H2O <=> L-Homocysteine + Ammonia + Pyruvate (R01286, EC 4.4.1.13). Catalysed by cysteine-S-conjugate beta-lyase: metC (CJD35_06990).
9) L-Homocysteine => L-Methionine. 5-Methyltetrahydrofolate + L-Homocysteine <=> Tetrahydrofolate + L-Methionine (R00946, EC 2.1.1.13). Catalysed by 5-methyltetrahydrofolate--homocysteine methyltransferase: CJD35_09405, metH (CJD35_09410). Alternatively: 5-Methyltetrahydropteroyltri-L-glutamate + L-Homocysteine <=> Tetrahydropteroyltri-L-glutamate + L-Methionine (R04405, EC 2.1.1.14). Catalysed by 5-methyltetrahydropteroyltriglutamate--homocysteine methyltransferase: CJD35_17065.

Methionine degradation (module M00035, partly present)
1) L-Methionine => S-Adenosyl-L-methionine. Orthophosphate + Diphosphate + S-Adenosyl-L-methionine <=> ATP + L-Methionine + H2O (R00177, EC 2.5.1.6). Catalysed by S-adenosylmethionine synthetase: CJD35_00435.
2) S-Adenosyl-L-methionine => S-Adenosyl-L-homocysteine. Reaction R04858. No gene is listed for this step.
3) S-Adenosyl-L-homocysteine => L-Homocysteine. S-Adenosyl-L-homocysteine + H2O <=> Adenosine + L-Homocysteine (R00192, EC 3.13.2.1). Catalysed by adenosylhomocysteinase: CJD35_13090.
4) L-Serine + L-Homocysteine => L-Cystathionine. Reaction R01290. No gene is listed for this step.

Further reactions
  S-Adenosyl-L-methionine => S-Adenosylmethioninamine. S-Adenosyl-L-methionine + H+ <=> S-Adenosylmethioninamine + CO2 (R00178, EC 4.1.1.50). Catalysed by S-adenosylmethionine decarboxylase: speD (CJD35_15240).
  S-Adenosylmethioninamine => 5'-Methylthioadenosine. S-Adenosylmethioninamine + Putrescine <=> 5'-Methylthioadenosine + Spermidine (R01920, EC 2.5.1.16). Catalysed by spermidine synthase: CJD35_15250, CJD35_19295.
  5'-Methylthioadenosine => 5-Methylthio-D-ribose. 5'-Methylthioadenosine + H2O <=> Adenine + 5-Methylthio-D-ribose (R01401, EC 3.2.2.9). Catalysed by adenosylhomocysteine nucleosidase: CJD35_02965, CJD35_17385.
  5'-Methylthioadenosine => S-Methyl-5-thio-D-ribose 1-phosphate. 5'-Methylthioadenosine + Orthophosphate <=> Adenine + S-Methyl-5-thio-D-ribose 1-phosphate (R01402, EC 2.4.2.28). Catalysed by purine-nucleoside/S-methyl-5'-thioadenosine phosphorylase / adenosine deaminase: CJD35_04435.
  S-Adenosyl-L-homocysteine => S-Ribosyl-L-homocysteine. S-Adenosyl-L-homocysteine + H2O <=> S-Ribosyl-L-homocysteine + Adenine (R00194, EC 3.2.2.9). Catalysed by adenosylhomocysteine nucleosidase: CJD35_02965, CJD35_17385.
  L-Methionine => Methanethiol. L-Methionine + H2O <=> Methanethiol + Ammonia + 2-Oxobutanoate (R00654, EC 4.4.1.11). Catalysed by methionine-gamma-lyase: CJD35_05985.
  L-Homoserine => O-Acetyl-L-homoserine. Acetyl-CoA + L-Homoserine <=> CoA + O-Acetyl-L-homoserine (R01776, EC 2.3.1.31). Catalysed by homoserine O-acetyltransferase/O-succinyltransferase: CJD35_04280.
  2-Oxobutanoate <=> (S)-2-Aminobutanoate. (S)-2-Aminobutanoate + 2-Oxoglutarate <=> 2-Oxobutanoate + L-Glutamate (R10991, EC 2.6.1.42). Catalysed by branched-chain amino acid aminotransferase: CJD35_03665.
  (S)-2-Aminobutanoate => gamma-L-Glutamyl-L-2-aminobutyrate. ATP + L-Glutamate + (S)-2-Aminobutanoate <=> ADP + Orthophosphate + gamma-L-Glutamyl-L-2-aminobutyrate (R10993, EC 6.3.2.2). Catalysed by glutamate---cysteine ligase: CJD35_04880.
  O-Succinyl-L-homoserine => L-Homocysteine. O-Succinyl-L-homoserine + Hydrogen sulfide <=> L-Homocysteine + Succinate (R01288, EC 2.5.1.-). Catalysed by O-succinylhomoserine sulfhydrylase: metZ (CJD35_12190).
  L-Cysteine <=> Pyruvate. L-Cysteine + H2O <=> Hydrogen sulfide + Pyruvate + Ammonia (R00782, EC 4.4.1.13). Catalysed by cysteine-S-conjugate beta-lyase: metC.
  3-Sulfino-L-alanine => 3-Sulfinylpyruvate. 3-Sulfino-L-alanine + 2-Oxoglutarate <=> 3-Sulfinylpyruvate + L-Glutamate (R02619, EC 2.6.1.1). Catalysed by aspartate aminotransferase: CJD35_08795.
  Mercaptopyruvate => Pyruvate. Mercaptopyruvate + Thioredoxin <=> Hydrogen sulfide + Pyruvate + Thioredoxin disulfide (R03105, EC 2.8.1.2). Catalysed by thiosulfate/3-mercaptopyruvate sulfurtransferase: sseA (CJD35_06995).
  L-Cysteine <=> Mercaptopyruvate. L-Cysteine + 2-Oxoglutarate <=> Mercaptopyruvate + Glutamate (R00896, EC 2.6.1.1). Catalysed by aspartate aminotransferase: CJD35_08795.
  L-Cysteate <=> 3-Sulfopyruvate. L-Cysteate + 2-Oxoglutarate <=> 3-Sulfopyruvate + L-Glutamate (R02433, EC 2.6.1.1). Catalysed by aspartate aminotransferase: CJD35_08795.
  L-Cystine => Thiocysteine. L-Cystine + H2O <=> Pyruvate + Ammonia + Thiocysteine (R02408, EC 4.4.1.13). Catalysed by cysteine-S-conjugate beta-lyase: metC.
  O-Phospho-L-serine <=> 3-Phosphonooxypyruvate. O-Phospho-L-serine + 2-Oxoglutarate <=> 3-Phosphonooxypyruvate + L-Glutamate (R04173, EC 2.6.1.52). Catalysed by phosphoserine aminotransferase: CJD35_07115.
  3-Phosphonooxypyruvate <=> 3-Phospho-D-glycerate. 3-Phospho-D-glycerate + NAD+ <=> 3-Phosphonooxypyruvate + NADH + H+ (R01513, EC 1.1.1.95). Catalysed by D-3-phosphoglycerate dehydrogenase / 2-oxoglutarate reductase: CJD35_07120, CJD35_17110.
  O-Phospho-L-serine => L-Cysteine. O-Phospho-L-serine + Hydrogen sulfide <=> L-Cysteine + Orthophosphate (R07274, EC 2.5.1.47). Catalysed by cysteine synthase: cysK, CJD35_10385.
  L-Methionine S-oxide => L-Methionine. L-Methionine + Thioredoxin disulfide + H2O <=> L-Methionine S-oxide + Thioredoxin (R02025, EC 1.8.4.14). Catalysed by L-methionine (R)-S-oxide reductase: CJD35_11820.
  (2R)-3-Sulfolactate <=> 3-Sulfopyruvate. (2R)-3-Sulfolactate + NAD+ <=> 3-Sulfopyruvate + NADH + H+ (R07136, EC 1.1.1.37). Catalysed by malate dehydrogenase: mdh (CJD35_01610).

Compounds on the reference map, across all species
S-Adenosyl-L-methionine; S-Adenosyl-L-homocysteine; Pyruvate; L-Alanine; L-Aspartate; Glutathione; Sulfate; L-Serine; L-Methionine; Sulfite; L-Cysteine; 2-Oxobutanoate; L-Homocysteine; 5'-Methylthioadenosine; 3-Phospho-D-glycerate; L-Homoserine; Hydrogen sulfide; Methanethiol; L-Aspartate 4-semialdehyde; L-Cystine; L-Cysteate; 3-Sulfino-L-alanine; D-Cysteine; Mercaptopyruvate; O-Acetyl-L-serine; O-Phospho-L-serine; O-Acetyl-L-homoserine; O-Phospho-L-homoserine; O-Succinyl-L-homoserine; S-Adenosylmethioninamine; 4-Methylthio-2-oxobutanoic acid; 1-Aminocyclopropane-1-carboxylate; L-Homocystine; Thiocysteine; Dehydroalanine; L-Cystathionine; (S)-2-Aminobutanoate; L-Methionine S-oxide; 4-Phospho-L-aspartate; 5-Methylthio-D-ribose; N-Formylmethionine; 3-Phosphonooxypyruvate; S-Inosyl-L-homocysteine; S-Ribosyl-L-homocysteine; S-Methyl-5-thio-D-ribose 1-phosphate; S-Methyl-5-thio-D-ribulose 1-phosphate; Nicotianamine; Aminoacyl-L-methionine; S-Glutathionyl-L-cysteine; 3-Sulfinylpyruvate; 3-Sulfopyruvate; 3-Mercaptolactate; S-Sulfo-L-cysteine; Ethylene; 3-(Methylthio)propanoate; Sulfur dioxide; 1-Deoxy-D-xylulose 5-phosphate; HSO3-; (S)-3-Sulfolactate; (2R)-3-Sulfolactate; 1,2-Dihydroxy-5-(methylthio)pent-1-en-3-one; 2,3-Diketo-5-methylthiopentyl-1-phosphate; 2-Hydroxy-3-keto-5-methylthiopentenyl-1-phosphate; N-Acyl-L-homoserine lactone; 5'-S-Methyl-5'-thioinosine; gamma-L-Glutamyl-L-2-aminobutyrate; Ophthalmate; S-Methyl-1-thio-D-xylulose 5-phosphate

Modules complete in this genome
  Cysteine biosynthesis, serine => cysteine (M00021)

Related pathways
  Glycolysis / Gluconeogenesis; Alanine, aspartate and glutamate metabolism; Glycine, serine and threonine metabolism; Valine, leucine and isoleucine biosynthesis; Taurine and hypotaurine metabolism; Glutathione metabolism; Pyruvate metabolism; Propanoate metabolism; Pantothenate and CoA biosynthesis; Terpenoid backbone biosynthesis; Sulfur metabolism
